Pathway: Fatty acid degradation - Firmicutes bacterium ASF500
KEGG pathway fbs00071
Organism: Firmicutes bacterium ASF500 (Prokaryotes > Bacteria > other Bacillota > unclassified Bacillota)
Projected from a reference pathway through KEGG orthologs, so not all of it need apply to this organism.
Only part of this genome's gene assignments is listed here.
Class: Metabolism > Lipid metabolism

[Reactions]
  Hexanoyl-CoA => trans-Hex-2-enoyl-CoA. Hexanoyl-CoA + FAD <=> trans-Hex-2-enoyl-CoA + FADH2 (R04751, EC 1.3.8.1). Catalysed by butyryl-CoA dehydrogenase: bcd (N510_002771).
  3-Oxohexanoyl-CoA <=> Butanoyl-CoA + Acetyl-CoA. Acetyl-CoA + Butanoyl-CoA <=> CoA + 3-Oxohexanoyl-CoA (R01177, EC 2.3.1.9). Catalysed by acetyl-CoA C-acetyltransferase: thlA (N510_002248).
  Butanoyl-CoA => Crotonoyl-CoA. Butanoyl-CoA + FAD <=> FADH2 + Crotonoyl-CoA (R01175, EC 1.3.8.1). Catalysed by butyryl-CoA dehydrogenase: bcd.
  Acetoacetyl-CoA <=> Acetyl-CoA. 2 Acetyl-CoA <=> CoA + Acetoacetyl-CoA (R00238, EC 2.3.1.9). Catalysed by acetyl-CoA C-acetyltransferase: thlA.
  Aldehyde <=> Fatty acid. Aldehyde + NAD+ + H2O <=> Fatty acid + NADH + H+ (R00631, EC 1.2.1.3). Catalysed by aldehyde dehydrogenase (NAD+): aldH1 (N510_001122).
